MapMan bin: Amino acid metabolism > degradation > aromatic amino acid > tyrosine > fumarylacetoacetate hydrolase (FAH)
Species: Petunia axillaris
Database: MapMan bin assignment (PLAZA 5.0)
Identifier: 4.2.8.4.4
Parent bin: Amino acid metabolism > degradation > aromatic amino acid > tyrosine

Genes assigned to this bin (2):
- Peaxi162Scf00442g00414
- Peaxi162Scf00558g00518
